Organism: Tarenaya hassleriana
Source: MapMan bin assignment (PLAZA 5.0)

Genes assigned to this bin (2):
- THA.LOC104814121
- THA.LOC104818279

MapMan bin: Protein biosynthesis > ribosome biogenesis > rRNA biosynthesis > ITS2 rRNA removal > polynucleotide kinase (GRC3)
Identifier: 17.1.1.9.2
Parent bin: Protein biosynthesis > ribosome biogenesis > rRNA biosynthesis > ITS2 rRNA removal
